Pathway: Alanine, aspartate and glutamate metabolism - Thermocrinis albus
KEGG pathway tal00250
Organism: Thermocrinis albus (Prokaryotes > Bacteria > Aquificota > Thermocrinis)
The steps and any description are KEGG's general ones. This genome's genes are matched to them by orthology.
Class: Metabolism > Amino acid metabolism

Reactions
L-Glutamate <=> Ammonia + 2-Oxoglutarate. L-Glutamate + NADP+ + H2O <=> 2-Oxoglutarate + Ammonia + NADPH + H+ (R00248, EC 1.4.1.13). Catalysed by glutamate synthase (NADPH) small chain: Thal_1076.
L-Glutamine + 2-Oxoglutarate => L-Glutamate. 2 L-Glutamate + NADP+ <=> L-Glutamine + 2-Oxoglutarate + NADPH + H+ (R00114, EC 1.4.1.13). Catalysed by glutamate synthase (NADPH) small chain: Thal_1076.
L-Glutamate => L-Glutamine. ATP + L-Glutamate + Ammonia <=> ADP + Orthophosphate + L-Glutamine (R00253, EC 6.3.1.2). Catalysed by glutamine synthetase: Thal_1312.
L-Glutamine => Ammonia + L-Glutamate. L-Glutamine + H2O <=> L-Glutamate + Ammonia (R00256, EC 3.5.1.2, 6.3.5.5). Catalysed by carbamoyl-phosphate synthase large subunit: Thal_0163, Thal_1511; carbamoyl-phosphate synthase small subunit: Thal_0850; phosphoribosylformylglycinamidine synthase subunit PurQ / glutaminase: Thal_1583.
L-Glutamine => Carbamoyl phosphate. 2 ATP + L-Glutamine + HCO3- + H2O <=> 2 ADP + Orthophosphate + L-Glutamate + Carbamoyl phosphate (R00575, EC 6.3.5.5). Catalysed by carbamoyl-phosphate synthase large subunit: Thal_0163, Thal_1511; carbamoyl-phosphate synthase small subunit: Thal_0850.
L-Glutamine => D-Glucosamine 6-phosphate. L-Glutamine + D-Fructose 6-phosphate <=> L-Glutamate + D-Glucosamine 6-phosphate (R00768, EC 2.6.1.16). Catalysed by glutamine---fructose-6-phosphate transaminase (isomerizing): Thal_0157.
L-Glutamine => 5-Phosphoribosylamine. 5-Phosphoribosylamine + Diphosphate + L-Glutamate <=> L-Glutamine + 5-Phospho-alpha-D-ribose 1-diphosphate + H2O (R01072, EC 2.4.2.14). Catalysed by amidophosphoribosyltransferase: Thal_1562.
L-Aspartate <=> Oxaloacetate. L-Aspartate + 2-Oxoglutarate <=> Oxaloacetate + L-Glutamate (R00355, EC 2.6.1.1). Catalysed by aspartate aminotransferase: Thal_0034.
L-Aspartate => Oxaloacetate. L-Aspartate + H2O + Oxygen <=> Oxaloacetate + Ammonia + Hydrogen peroxide (R00357, EC 1.4.3.16). Catalysed by L-aspartate oxidase: Thal_0185.
L-Aspartate => N6-(1,2-Dicarboxyethyl)-AMP. GTP + IMP + L-Aspartate <=> GDP + Orthophosphate + N6-(1,2-Dicarboxyethyl)-AMP (R01135, EC 6.3.4.4). Catalysed by adenylosuccinate synthase: Thal_0067.
N6-(1,2-Dicarboxyethyl)-AMP => Fumarate. N6-(1,2-Dicarboxyethyl)-AMP <=> Fumarate + AMP (R01083, EC 4.3.2.2). Catalysed by adenylosuccinate lyase: Thal_0516.
L-Aspartate => N-Carbamoyl-L-aspartate. Carbamoyl phosphate + L-Aspartate <=> Orthophosphate + N-Carbamoyl-L-aspartate (R01397, EC 2.1.3.2). Catalysed by aspartate carbamoyltransferase catalytic subunit: Thal_1468.
L-Aspartate => N-(L-Arginino)succinate. ATP + L-Citrulline + L-Aspartate <=> AMP + Diphosphate + N-(L-Arginino)succinate (R01954, EC 6.3.4.5). Catalysed by argininosuccinate synthase: Thal_0542.
N-(L-Arginino)succinate => Fumarate. N-(L-Arginino)succinate <=> Fumarate + L-Arginine (R01086, EC 4.3.2.1). Catalysed by argininosuccinate lyase: Thal_0031.
